Phosphatidylethanolamine biosynthesis in Aotus nancymaae

Class: Phospholipid metabolism. Proteins placed by automatic annotation (unreviewed entries).

Sub-pathway: phosphatidylethanolamine from CDP-diacylglycerol
Step 2 of 2: phosphatidylserine decarboxylase (EC 4.1.1.65). Genes: PISD (A0A2K5E5K6)
  a 1,2-diacyl-sn-glycero-3-phospho-L-serine + H(+) = a 1,2-diacyl-sn-glycero-3-phosphoethanolamine + CO2 [RHEA:20828]

Sub-pathway: phosphatidylethanolamine from ethanolamine
Step 2 of 3: ethanolamine-phosphate cytidylyltransferase (EC 2.7.7.14). Genes: ENSANAG00000031988.1 (A0A2K5E4Z8)
  phosphoethanolamine + CTP + H(+) = CDP-ethanolamine + diphosphate [RHEA:24592]

Not placed at a step:
Other members. Genes: ENSANAG00000031988.1 (A0A2K5E541), ENSANAG00000032068.1 (A0A2K5E5G5)
